Clusters of the STRING functional association network
Organism: Bacillus glycinifermentans

Mixed, incl. Protein of unknown function XkdX, and Core-binding (CB) domain: yomM, BGLY_1936, BGLY_1937, BGLY_1938, BGLY_1939, BGLY_1940, BGLY_1941
Mostly uncharacterized, incl. Deoxynucleoside kinase, and 3D domain: dgk, BGLY_2034, BGLY_2035, BGLY_2036, BGLY_2037, BGLY_2039, BGLY_2041, BGLY_2044, BGLY_2046, BGLY_2047, BGLY_2048, BGLY_2049, BGLY_2050, BGLY_2051, BGLY_2052, BGLY_2053, BGLY_2054, BGLY_2055
Mostly uncharacterized, incl. Deoxynucleoside kinase, and 3D domain: dgk, BGLY_2037, BGLY_2039, BGLY_2041, BGLY_2044, BGLY_2046, BGLY_2047, BGLY_2048, BGLY_2049, BGLY_2050, BGLY_2051, BGLY_2052
Mixed, incl. 3D domain, and DNA restriction-modification system: BGLY_2046, BGLY_2047, BGLY_2048, BGLY_2049, BGLY_2051, BGLY_2052
Mixed, incl. DnaD domain, and Helix-hairpin-helix motif: BGLY_2642, nth, BGLY_2644, BGLY_2647, BGLY_2648, dinG
Mixed, incl. Queuosine metabolic process, and Primosome complex: queC, queD, queE, queF, BGLY_1469, BGLY_1470, BGLY_1471, BGLY_1472, BGLY_1473, BGLY_1474, BGLY_1475, BGLY_1476, BGLY_1477, BGLY_1478, BGLY_1479, BGLY_1480, BGLY_1481, BGLY_1482, BGLY_1483, BGLY_1484, BGLY_1485, BGLY_1486, BGLY_1487, BGLY_1488, BGLY_2474, BGLY_2475, BGLY_2476, BGLY_2477, BGLY_2478, BGLY_2479, BGLY_2480, BGLY_2481, BGLY_2482, BGLY_2483, BGLY_2484, BGLY_2485, BGLY_2486
Mixed, incl. Primosome complex, and Biotin-protein ligase activity: BGLY_1469, BGLY_1470, BGLY_1471, BGLY_1472, BGLY_1473, BGLY_1474, BGLY_1475, BGLY_1476, BGLY_1477, BGLY_1478, BGLY_1479, BGLY_1480, BGLY_1481, BGLY_1482, BGLY_1483, BGLY_1484, BGLY_1485, BGLY_1486, BGLY_1487, BGLY_1488
Mixed, incl. Primosome complex, and YopX protein: BGLY_1474, BGLY_1475, BGLY_1476, BGLY_1477, BGLY_1478, BGLY_1479, BGLY_1480, BGLY_1481, BGLY_1482, BGLY_1483, BGLY_1484, BGLY_1485, BGLY_1486, BGLY_1487
Mixed, incl. DNA helicase, DnaB-like, C-terminal, and YopX protein: BGLY_1482, BGLY_1483, BGLY_1484, BGLY_1485, BGLY_1486, BGLY_1487
Mixed, incl. Queuosine metabolic process, and ABC-2 family transporter protein: queC, queD, queE, queF, BGLY_2474, BGLY_2475, BGLY_2476, BGLY_2477, BGLY_2478, BGLY_2479, BGLY_2480, BGLY_2481, BGLY_2482, BGLY_2483, BGLY_2484, BGLY_2485, BGLY_2486
Mixed, incl. ABC-2 family transporter protein, and Carbamoyltransferase N-terminus: BGLY_2476, BGLY_2477, BGLY_2478, BGLY_2479, BGLY_2480, BGLY_2481, BGLY_2482, BGLY_2483, BGLY_2484, BGLY_2485
Mixed, incl. Carbamoyltransferase N-terminus, and Protein-L-isoaspartate(D-aspartate) O-methyltransferase (PCMT): BGLY_2480, BGLY_2481, BGLY_2482, BGLY_2483, BGLY_2484
Queuosine metabolic process: queC, queD, queE, queF, BGLY_2474, BGLY_2475, BGLY_2486
Mixed, incl. Transposase activity, and DNA integration: hipO, BGLY_0329, BGLY_0330, BGLY_0400, BGLY_0401, BGLY_0402, BGLY_0403, BGLY_1436, htpX, BGLY_1439, BGLY_1440, pbpC, BGLY_1442, BGLY_1443, BGLY_2180, BGLY_2457, BGLY_2458, BGLY_2459, BGLY_2460, BGLY_2461, BGLY_2855, BGLY_2856, BGLY_2857, BGLY_2899, BGLY_2900, BGLY_2901, BGLY_3037, BGLY_3038, BGLY_3039, BGLY_3050, BGLY_3159, BGLY_3662, BGLY_3663, BGLY_3664, BGLY_3685, BGLY_3687, BGLY_3688, BGLY_3818, BGLY_3819, blt2, BGLY_4038, BGLY_4039, BGLY_4040, BGLY_4042, BGLY_4389, BGLY_4390, BGLY_4391, BGLY_4546, BGLY_4547, BGLY_4548, BGLY_4549
Mixed, incl. Transposase activity, and DNA integration: hipO, BGLY_0329, BGLY_0330, BGLY_0400, BGLY_0401, BGLY_0402, BGLY_0403, BGLY_2180, BGLY_2457, BGLY_2458, BGLY_2459, BGLY_2460, BGLY_2461, BGLY_2855, BGLY_2856, BGLY_2857, BGLY_2899, BGLY_2900, BGLY_2901, BGLY_3037, BGLY_3038, BGLY_3039, BGLY_3050, BGLY_3159, BGLY_3662, BGLY_3663, BGLY_3664, BGLY_3685, BGLY_3687, BGLY_3688, BGLY_3818, BGLY_3819, blt2, BGLY_4038, BGLY_4039, BGLY_4040, BGLY_4042, BGLY_4389, BGLY_4390, BGLY_4391, BGLY_4546, BGLY_4547, BGLY_4548, BGLY_4549
Transposase activity, and DNA integration: hipO, BGLY_0329, BGLY_0330, BGLY_2180, BGLY_2457, BGLY_2458, BGLY_2459, BGLY_2460, BGLY_2461, BGLY_2855, BGLY_2856, BGLY_2857, BGLY_2899, BGLY_2900, BGLY_2901, BGLY_3037, BGLY_3038, BGLY_3039, BGLY_3662, BGLY_3663, BGLY_3664, BGLY_3685, BGLY_3687, BGLY_3688, BGLY_3818, BGLY_3819, blt2, BGLY_4038, BGLY_4039, BGLY_4040, BGLY_4042, BGLY_4389, BGLY_4390, BGLY_4391, BGLY_4546, BGLY_4547, BGLY_4548, BGLY_4549
Transposase activity, and DNA integration: hipO, BGLY_0329, BGLY_0330, BGLY_2180, BGLY_2855, BGLY_2856, BGLY_2857, BGLY_2899, BGLY_2900, BGLY_2901, BGLY_3037, BGLY_3038, BGLY_3039, BGLY_3662, BGLY_3663, BGLY_3664, BGLY_3685, BGLY_3687, BGLY_3688, BGLY_3818, BGLY_3819, blt2, BGLY_4038, BGLY_4039, BGLY_4040, BGLY_4042, BGLY_4389, BGLY_4390, BGLY_4391, BGLY_4546, BGLY_4547, BGLY_4548, BGLY_4549
Transposase activity, and DNA integration: hipO, BGLY_0329, BGLY_0330, BGLY_2180, BGLY_2855, BGLY_2856, BGLY_2857, BGLY_2899, BGLY_2900, BGLY_2901, BGLY_3037, BGLY_3038, BGLY_3039, BGLY_3662, BGLY_3663, BGLY_3664, BGLY_3685, BGLY_3687, BGLY_3688, BGLY_3818, BGLY_3819, blt2, BGLY_4389, BGLY_4390, BGLY_4391
Transposase activity, and DNA integration: BGLY_2180, BGLY_2855, BGLY_2856, BGLY_2857, BGLY_2899, BGLY_2900, BGLY_2901, BGLY_3037, BGLY_3038, BGLY_3039, BGLY_3662, BGLY_3663, BGLY_3664, BGLY_3685, BGLY_3687, BGLY_3688, BGLY_4389, BGLY_4390, BGLY_4391
Mixed, incl. Transposase activity, and Lipid degradation: BGLY_2180, BGLY_2855, BGLY_2856, BGLY_2857, BGLY_2899, BGLY_2900, BGLY_2901, BGLY_3037, BGLY_3038, BGLY_3039, BGLY_3685, BGLY_3687, BGLY_3688
Mixed, incl. Diacylglycerol/lipid kinase, and AI-2E family transporter: BGLY_2180, BGLY_2855, BGLY_2856, BGLY_2857, BGLY_3685, BGLY_3687, BGLY_3688
glutaminyl-tRNA synthase (glutamine-hydrolyzing) activity, and tRNA synthetases class II (D, K and N): BGLY_0332, gatC, gatA, gatB, asnS, BGLY_3044, BGLY_3957
Mixed, incl. YxeA-like superfamily, and Inner spore coat protein D: BGLY_2457, BGLY_2458, BGLY_2459, BGLY_2460, BGLY_2461
Mixed, incl. 1-deoxy-D-xylulose 5-phosphate metabolic process, and FAD-binding domain: BGLY_0400, BGLY_0401, BGLY_0402, BGLY_0403, BGLY_3050, BGLY_3159
Mixed, incl. NTF2-like domain superfamily, and Transposase activity: BGLY_1439, BGLY_1440, pbpC, BGLY_1442, BGLY_1443
Mostly uncharacterized, incl. ATP-dependent helicase, C-terminal, and Peptidase M32, carboxypeptidase Taq: BGLY_2596, BGLY_2597, BGLY_2598, BGLY_2599, BGLY_2600, BGLY_2601, BGLY_2602, BGLY_2603, ypwA, ypvA, BGLY_2608, BGLY_2609
Mixed, incl. carboxyl-O-methyltransferase activity, and 3-Oxoacyl-[acyl-carrier-protein (ACP)] synthase III C terminal: BGLY_2599, BGLY_2600, BGLY_2601, BGLY_2602, BGLY_2603
Mixed, incl. LXG domain of WXG superfamily, and Alpha/beta hydrolase family: yngIA, BGLY_1175, BGLY_1176, BGLY_1177, BGLY_1178, BGLY_2450, BGLY_2451, BGLY_2452, BGLY_2453, BGLY_2454, BGLY_2540, BGLY_2541, BGLY_2542, BGLY_2543
AMP-binding, conserved site, and Suppression of phagosomal maturation: yngIA, BGLY_1175, BGLY_1176, BGLY_1177, BGLY_1178
LXG domain of WXG superfamily, and Alpha/beta hydrolase family: BGLY_2450, BGLY_2451, BGLY_2452, BGLY_2453, BGLY_2454
Mostly uncharacterized, incl. Phage-related minor tail protein, and Bacteriophage holin family: BGLY_0948, BGLY_3501, BGLY_3502, BGLY_3503, BGLY_3504, BGLY_3505, BGLY_3506, BGLY_3507, BGLY_3508, BGLY_3509, BGLY_3510, BGLY_3511, BGLY_3512, BGLY_3513, BGLY_3614, cwlL3, xpaF2, xhlA, BGLY_3978, BGLY_3979, BGLY_3980, BGLY_3981, BGLY_3982, BGLY_3983, BGLY_3984, BGLY_3985, BGLY_3986, BGLY_3988, BGLY_3989, BGLY_3990, BGLY_3991, BGLY_3992, BGLY_3993, BGLY_3994, BGLY_3995, BGLY_3996, BGLY_3997, BGLY_3998, BGLY_3999, BGLY_4000, BGLY_4001
Mostly uncharacterized, incl. Toxin-antitoxin complex, and Aminoglycan catabolic process: cwlL3, xpaF2, xhlA, BGLY_3978, BGLY_3979, BGLY_3980, BGLY_3981, BGLY_3982, BGLY_3983, BGLY_3984, BGLY_3985, BGLY_3986, BGLY_3988, BGLY_3989, BGLY_3990, BGLY_3991, BGLY_3992, BGLY_3993, BGLY_3994, BGLY_3995, BGLY_3996, BGLY_3997, BGLY_3998, BGLY_3999, BGLY_4000, BGLY_4001
Mostly uncharacterized, incl. Aminoglycan catabolic process, and HNH nucleases: cwlL3, xpaF2, xhlA, BGLY_3978, BGLY_3979, BGLY_3980, BGLY_3981, BGLY_3982, BGLY_3983, BGLY_3984, BGLY_3985, BGLY_3986, BGLY_3988, BGLY_3989, BGLY_3990, BGLY_3991, BGLY_3992, BGLY_3993, BGLY_3994, BGLY_3995, BGLY_3996
Mixed, incl. HNH nucleases, and Toxin activity: BGLY_3984, BGLY_3988, BGLY_3989, BGLY_3990, BGLY_3991, BGLY_3992, BGLY_3993, BGLY_3994, BGLY_3995, BGLY_3996
Mixed, incl. Toxin activity, and Phage capsid family: BGLY_3989, BGLY_3990, BGLY_3991, BGLY_3992, BGLY_3993
Mixed, incl. Amidase activity, and Transglycosylase SLT domain: BGLY_3978, BGLY_3979, BGLY_3980, BGLY_3981, BGLY_3982
Mixed, incl. Toxin-antitoxin complex: BGLY_3997, BGLY_3998, BGLY_3999, BGLY_4000, BGLY_4001
Mostly uncharacterized, incl. Lysozyme subfamily 2, and Siphovirus-type tail component: BGLY_3501, BGLY_3503, BGLY_3504, BGLY_3505, BGLY_3506, BGLY_3507, BGLY_3508, BGLY_3509, BGLY_3510, BGLY_3511, BGLY_3512
Mixed, incl. Peptidoglycan biosynthesis, and Cell division site: dacA, divIC, ddl, murF, pbpF, pbpH, ftsW, mraZ, rsmH, ftsL, pbpB, spoVD, murE, mraY, murD, spoVE, murG, murB, divIB, ftsA, ftsZ, BGLY_1751, ylmE, sepF, BGLY_1754, ylmH, divIVA, BGLY_1758, lspA, ylyB, BGLY_2108, cwlM, dacB-2, BGLY_2441, BGLY_2535, ponA, dacB, dacF, pbpA, minD, minC, mreD, mreC, mreB, BGLY_3261, maf, BGLY_3263, murC, pbpD, mbl, ywhE, rodA, BGLY_4431
Mixed, incl. Protein of unknown function XkdX, and Peptidase G2, IMC autoproteolytic cleavage domain: BGLY_3504, BGLY_3505, BGLY_3506, BGLY_3507, BGLY_3508
